Organism: Equus caballus

Receptors in cell-cell communication lists:
CD28: listed by ConnectomeDB2025; inferred from the human pair; PMID 21530327
CTLA4: listed by ConnectomeDB2025; inferred from the human pair; PMID 21530327
ICOS: listed by ConnectomeDB2025; inferred from the human pair; PMID 10617205

Ligand: ICOSLG